Organism: Mus musculus (translated from human by orthology)

Regulation collected from pathway and interaction resources:
Creb1 (Cyclic AMP-responsive element-binding protein 1) activates [this gene product] [SPIKE; PMID 20864035]
Myc (Myc proto-oncogene protein) inhibits [this gene product] [SPIKE; PMID 17093053]
Rap1a (Ras-related protein Rap-1A) activates [this gene product] [HPRD, KEGG; PMID 15469846]
Src (Proto-oncogene tyrosine-protein kinase Src) activates [this gene product] [REACH, Wang; PMID 33275877]
Signalling regulators without a cited paper, each activates [this gene product]: Ptpn1 [Wang]; Terf2ip [KEGG]
Foxp3 (Forkhead box protein P3) regulates transcription of [this gene product] [HTRIdb; PMID 20554955]
Transcription factors without a cited paper, each regulates transcription of [this gene product]: Spi1 [ARACNe-GTEx, ENCODE-distal, IntAct, PAZAR, ReMap, DoRothEA confidence A]
Phosphorylation at Tyr267 by Fyn [PhosphoSite]; Lck [PhosphoSite]
Phosphorylation at Tyr427 by Fyn [PhosphoSite]; Lck [PhosphoSite]

Target: Apbb1ip
Identifier: Q8R5A3
Protein name: Amyloid beta A4 precursor protein-binding family B member 1-interacting protein